D-glucarate degradation in Cohnella pontilimi

Class: Carbohydrate acid metabolism. Proteins placed by automatic annotation (unreviewed entries).

Sub-pathway: 2,5-dioxopentanoate from D-glucarate
Step 1 of 2: glucarate dehydratase (EC 4.2.1.40). Genes: gudD (E5161_06365, A0A4U0FFK9)
  D-glucarate = 5-dehydro-4-deoxy-D-glucarate + H2O [RHEA:14573]
